MapMan bin: Cell cycle organisation > organelle division > plastid division > ARC5-recruitment factor (PDV)
Species: Marchantia polymorpha
Database: MapMan bin assignment (PLAZA 5.0)
Identifier: 13.6.1.4
Parent bin: Cell cycle organisation > organelle division > plastid division

Genes assigned to this bin (1):
- Mapoly0001s0328
